Pathway: Two-component system - Brevundimonas staleyi
KEGG pathway bsta02020
Organism: Brevundimonas staleyi (Prokaryotes > Bacteria > Alphaproteobacteria > Brevundimonas)
Genes are placed on KEGG's reference pathway by orthology. The organism may not use every step.
Class: Environmental Information Processing > Signal transduction

[Interactions and regulation (reference wiring, genes placed by orthology)]
- Orthophosphate is linked to ACETK8_09120 [phoR] (relation type not given).
- ACETK8_09120 [phoR] activates phoB/ACETK8_04525 [phoB] by phosphorylation.
- Potassium cation is linked to ACETK8_06505 [envZ] (relation type not given).
- ACETK8_06505 [envZ] activates ACETK8_06510 [ompR] by phosphorylation.
- L-Noradrenaline/L-Adrenaline activates ACETK8_12935 [qseC].
- ACETK8_12935 [qseC] activates ACETK8_12940 [qseB] by phosphorylation.
- ACETK8_12940 [qseB] induces expression of ACETK8_07140 [fliC]/ACETK8_07150 [fliC]/ACETK8_08235 [fliC] and motA.
- glnD activates ACETK8_10220 [glnB].
- Nitrogen is linked to ACETK8_11265 [ntrY] (relation type not given).
- ACETK8_11265 [ntrY] activates ACETK8_11270 [ntrX] by phosphorylation.
- Succinate/(S)-Malate/L-Aspartate is linked to ACETK8_06800 [dctB] (relation type not given).
- ACETK8_06800 [dctB] activates ACETK8_06795 [dctD] by phosphorylation.
- ACETK8_06795 [dctD] induces expression of ACETK8_06805 [dctA]/ACETK8_12890 [dctA].
- L-Noradrenaline/L-Adrenaline is linked to ACETK8_12935 [qseC] (relation type not given).
- ACETK8_02505 [chvG] activates ACETK8_02510 [chvI] by phosphorylation.
- The complex of ACETK8_17370 [cheA] + ACETK8_06130 [mcp]/ACETK8_17385 [mcp] + ACETK8_17365 [cheW] activates ACETK8_05970 [cheY]/ACETK8_17350 [cheY]/ACETK8_17375 [cheY] and ACETK8_17355 [cheB] by phosphorylation.
- ACETK8_17355 [cheB] inhibits ACETK8_06130 [mcp]/ACETK8_17385 [mcp] by demethylation.
- ACETK8_05965 [cheR]/ACETK8_17360 [cheR] activates ACETK8_06130 [mcp]/ACETK8_17385 [mcp] by methylation.
- ACETK8_06060 [divJ] activates ACETK8_16350 [pleD] and ACETK8_16355 [divK] by phosphorylation.
- ACETK8_16355 [divK] activates ACETK8_04965 [pleC].
- ACETK8_16355 [divK] indirectly inhibits cckA.
- cckA activates chpT by phosphorylation.
- chpT inhibits cpdR by phosphorylation.
- chpT activates ctrA by phosphorylation.
- ACETK8_04965 [pleC] activates ACETK8_16350 [pleD] by phosphorylation.
- ACETK8_16350 [pleD] is linked to 3',5'-Cyclic diGMP (relation type not given).
- Oxygen is linked to ACETK8_17395 [fixL] (relation type not given).
- ACETK8_17395 [fixL] activates fixJ by phosphorylation.
- ACETK8_02855 [regB] activates ACETK8_02850 [regA] by phosphorylation.
- ACETK8_02850 [regA] induces expression of ACETK8_03600 [CYC]/ACETK8_17735 [CYC], petA, ACETK8_06905 [CYTB], ACETK8_06910 [CYC1], ACETK8_13065 [ccoN], ACETK8_13070 [ccoO], ACETK8_13040 [cydA]/ACETK8_15110 [cydA], cydB and cydX.

[Genes]
- ACETK8_09120: sensor histidine kinase [K07636; EC 2.7.13.3]
- ACETK8_04525: response regulator [K07657]
- phoB (ACETK8_09145): (GenBank) phosphate regulon transcriptional regulator PhoB [K07657]
- ACETK8_14835: alkaline phosphatase [K01113; EC 3.1.3.1]
- [EC:3.1.3.1]
- ACETK8_16895: alkaline phosphatase [K01113; EC 3.1.3.1]
- ACETK8_17060: alkaline phosphatase [K01113; EC 3.1.3.1]
- ACETK8_04275: substrate-binding domain-containing protein [K02040]
- ACETK8_04210: phosphatase PAP2 family protein [K09474; EC 3.1.3.2]
- ACETK8_08170: phosphatase PAP2 family protein [K09474; EC 3.1.3.2]
- ACETK8_06505: ATP-binding protein [K07638; EC 2.7.13.3]
- ACETK8_06510: response regulator [K07659]
- ACETK8_04915: trypsin-like peptidase domain-containing protein [K04771; EC 3.4.21.107]
- ACETK8_15405: response regulator [K07771]
- ACETK8_01185: TolC family protein [K07796]
- ACETK8_10940: TolC family protein [K07796]
- ACETK8_01200: copper-binding protein [K07810]
- ACETK8_10955: copper-binding protein [K07810]
- ACETK8_10965: copper-binding protein [K07810]
- ACETK8_01190: efflux RND transporter periplasmic adaptor subunit [K07798]
- ACETK8_10945: efflux RND transporter periplasmic adaptor subunit [K07798]
- ACETK8_01195: efflux RND transporter permease subunit [K07787]
- ACETK8_10950: efflux RND transporter permease subunit [K07787]
- ACETK8_12935: ATP-binding protein [K07645; EC 2.7.13.3]
- ACETK8_12940: response regulator [K07666]
- ACETK8_07140: flagellin [K02406]
- ACETK8_07150: flagellin [K02406]
- ACETK8_08235: flagellin [K02406]
- motA (ACETK8_18735): (GenBank) flagellar motor stator protein MotA [K02556]
- ACETK8_11075: COX15/CtaA family protein [K02259; EC 1.17.99.9]
- dnaA (ACETK8_00040): (GenBank) chromosomal replication initiator protein DnaA [K02313]
- mprF (ACETK8_15480): (GenBank) bifunctional lysylphosphatidylglycerol flippase/synthetase MprF [K14205; EC 2.3.2.3]
- ACETK8_02505: stimulus-sensing domain-containing protein [K14980; EC 2.7.13.3]
- ACETK8_02510: response regulator transcription factor [K14981]
- ACETK8_17685: response regulator transcription factor [K18987]
- ACETK8_16700: CoA ester lyase [K01644; EC 4.1.3.34]
- ACETK8_17135: fimbria/pilus periplasmic chaperone [K07346]
- ACETK8_01790: Flp family type IVb pilin [K02651]
- ACETK8_19730: Flp family type IVb pilin [K02651]
- cpaB (ACETK8_19720): (GenBank) Flp pilus assembly protein CpaB [K02279]
- ACETK8_19715: type II and III secretion system protein family protein [K02280]
- ACETK8_19705: CpaE family protein [K02282]
- ACETK8_19700: CpaF family protein [K02283; EC 7.4.2.8]
- ACETK8_19695: type II secretion system F family protein [K12510]
- ACETK8_19690: type II secretion system F family protein [K12511]
- ACETK8_04075: TadG family pilus assembly protein [K27080]
- glnD (ACETK8_01415): (GenBank) [protein-PII] uridylyltransferase [K00990; EC 2.7.7.59]
- ACETK8_10220: P-II family nitrogen regulator [K04751]
- glnA (ACETK8_10215): (GenBank) type I glutamate--ammonia ligase [K01915; EC 6.3.1.2]
- ACETK8_11265: ATP-binding protein [K13598; EC 2.7.13.3]
- ACETK8_11270: sigma-54-dependent transcriptional regulator [K13599]
- ACETK8_03565: acetyl-CoA C-acetyltransferase [K00626; EC 2.3.1.9]
- ACETK8_04345: acetyl-CoA C-acetyltransferase [K00626; EC 2.3.1.9]
- ACETK8_05730: acetyl-CoA acetyltransferase [K00626; EC 2.3.1.9]
- ACETK8_05765: acetyl-CoA C-acyltransferase [K00626; EC 2.3.1.9]
- ACETK8_07955: acetyl-CoA C-acetyltransferase [K00626; EC 2.3.1.9]
- ACETK8_09350: acetyl-CoA C-acyltransferase [K00626; EC 2.3.1.9]
- ACETK8_06800: ATP-binding protein [K10125; EC 2.7.13.3]
- ACETK8_06795: sigma-54-dependent transcriptional regulator [K10126]
- ACETK8_06805: dicarboxylate/amino acid:cation symporter [K11103]
- ACETK8_12890: dicarboxylate/amino acid:cation symporter [K11103]
- rpoN (ACETK8_19195): (GenBank) RNA polymerase factor sigma-54 [K03092]
- ACETK8_05965: protein-glutamate O-methyltransferase CheR [K00575; EC 2.1.1.80]
- ACETK8_17360: protein-glutamate O-methyltransferase CheR [K00575; EC 2.1.1.80]
- ACETK8_06130: methyl-accepting chemotaxis protein [K03406]
- ACETK8_17385: methyl-accepting chemotaxis protein [K03406]
- ACETK8_17365: chemotaxis protein CheW [K03408]
- ACETK8_17370: chemotaxis protein CheA [K03407; EC 2.7.13.3]
- ACETK8_05970: PleD family two-component system response regulator [K03413]
- ACETK8_17350: response regulator [K03413]
- ACETK8_17375: response regulator [K03413]
- ACETK8_17355: chemotaxis response regulator protein-glutamate methylesterase [K03412; EC 3.1.1.61, 3.5.1.44]
- ACETK8_04965: ATP-binding protein [K07716; EC 2.7.13.3]
- ACETK8_16350: PleD family two-component system response regulator [K02488; EC 2.7.7.65]
- ACETK8_06060: sensor histidine kinase [K11357; EC 2.7.13.3]
- ACETK8_16355: response regulator [K11443]
- cckA (ACETK8_05850): (GenBank) cell cycle histidine kinase CckA [K13587; EC 2.7.13.3]
- chpT (ACETK8_05975): (GenBank) histidine phosphotransferase ChpT [K13588]
- ctrA (ACETK8_06080): (GenBank) response regulator transcription factor CtrA [K13584]
- cpdR (ACETK8_04090): (GenBank) cell cycle two-component system response regulator CpdR [K13589]
- ACETK8_17395: sensor histidine kinase [K14986; EC 2.7.13.3]
- fixJ (ACETK8_17400): (GenBank) response regulator FixJ [K14987]
- ACETK8_06575: sigma-54 interaction domain-containing protein [K10943]
- ACETK8_02855: ActS/PrrB/RegB family redox-sensitive histidine kinase [K15011; EC 2.7.13.3]
- ACETK8_02850: ActR/PrrA/RegA family redox response regulator transcription factor [K15012]
- petA (ACETK8_06900): (GenBank) ubiquinol-cytochrome c reductase iron-sulfur subunit [K00411; EC 7.1.1.8]
- ACETK8_06905: cytochrome bc complex cytochrome b subunit [K00412]
- ACETK8_06910: cytochrome c1 [K00413]
- ACETK8_03600: cytochrome c family protein [K08738]
- ACETK8_17735: c-type cytochrome [K08738]
- ACETK8_13065: cbb3-type cytochrome c oxidase subunit I [K00404; EC 7.1.1.9]
- ACETK8_13070: cbb3-type cytochrome c oxidase subunit II [K00405]
- ACETK8_13040: cytochrome ubiquinol oxidase subunit I [K00425; EC 7.1.1.7]
- ACETK8_15110: cytochrome ubiquinol oxidase subunit I [K00425; EC 7.1.1.7]
- cydB (ACETK8_15105): (GenBank) cytochrome d ubiquinol oxidase subunit II [K00426; EC 7.1.1.7]
- cydX (ACETK8_15100): (GenBank) cytochrome bd-I oxidase subunit CydX [K00424; EC 7.1.1.7]
- ACETK8_11855: TolC family outer membrane protein [K12340]
- ACETK8_04120: polysaccharide biosynthesis/export family protein [K01991]
- ACETK8_07835: polysaccharide biosynthesis/export family protein [K01991]
- ACETK8_14915: polysaccharide biosynthesis/export family protein [K01991]
- ACETK8_08715: low molecular weight protein-tyrosine-phosphatase [K25307; EC 3.1.3.48]
- ACETK8_13110: FecR domain-containing protein [K07165]
- ACETK8_14415: FecR domain-containing protein [K07165]
- ACETK8_14555: FecR domain-containing protein [K07165]
- ACETK8_14570: FecR domain-containing protein [K07165]
- ACETK8_14845: FecR family protein [K07165]
- ACETK8_17095: FecR domain-containing protein [K07165]
- ACETK8_17210: FecR family protein [K07165]
- ACETK8_19885: FecR domain-containing protein [K07165]
- ACETK8_16135: response regulator [K20974; EC 2.7.13.3]
- ACETK8_04165: acetyl-CoA C-acyltransferase [K00632; EC 2.3.1.16]
